Organism: Volucribacter psittacicida. Proteins placed by automatic annotation (unreviewed entries).

Member: enoyl-[acyl-carrier-protein] reductase (NADH) (EC 1.3.1.9). Genes: EV694_0139 (A0A4R1G540)
  a 2,3-saturated acyl-[ACP] + NAD(+) = a (2E)-enoyl-[ACP] + NADH + H(+) [RHEA:10240]
Member: beta-ketoacyl-[acyl-carrier-protein] synthase III (EC 2.3.1.180). Genes: fabH (EV694_2016, A0A4R1FMV3)
  malonyl-[ACP] + acetyl-CoA + H(+) = 3-oxobutanoyl-[ACP] + CO2 + CoA [RHEA:12080]
Member: 3-hydroxyacyl-[acyl-carrier-protein] dehydratase (EC 4.2.1.59); trans-2-decenoyl-[acyl-carrier-protein] isomerase (EC 5.3.3.14). Genes: fabA (EV694_0613, A0A4R1G1J5)
  a (3R)-hydroxyacyl-[ACP] = a (2E)-enoyl-[ACP] + H2O [RHEA:13097]
  (3R)-hydroxydecanoyl-[ACP] = (2E)-decenoyl-[ACP] + H2O [RHEA:41860]
  (2E)-decenoyl-[ACP] = (3Z)-decenoyl-[ACP] [RHEA:23568]
Member: 3-oxoacyl-[acyl-carrier-protein] reductase (EC 1.1.1.100). Genes: EV694_2018 (A0A4R1FN27)
  a (3R)-hydroxyacyl-[ACP] + NADP(+) = a 3-oxoacyl-[ACP] + NADPH + H(+) [RHEA:17397]
Member: beta-ketoacyl-[acyl-carrier-protein] synthase I (EC 2.3.1.41). Genes: EV694_0047 (A0A4V2PCI8)
  a fatty acyl-[ACP] + malonyl-[ACP] + H(+) = a 3-oxoacyl-[ACP] + holo-[ACP] + CO2 [RHEA:22836]
  (3Z)-decenoyl-[ACP] + malonyl-[ACP] + H(+) = 3-oxo-(5Z)-dodecenoyl-[ACP] + holo-[ACP] + CO2 [RHEA:54940]
Other members. Genes: acpP (EV694_1112, A0A4R1FTT2), EV694_0489 (A0A4R1G5U1), EV694_0486 (A0A4R1GC26), EV694_0681 (A0A4V2PBQ0)

Pathway: fatty acid biosynthesis (lipid metabolism) in Volucribacter psittacicida.
